L-serine biosynthesis II

Organism: Daucus carota subsp. Sativus
Source: CarrotCyc enzyme list, placed on PMN pathways by enzyme name (computationally predicted pathway/genome database)
The source copy stores no step order; order and directions below are inferred from shared metabolites.

Identifier: PWY-8011
Synonyms: glycerate–serine pathway
Pathway class: L-serine Biosynthesis
Linked pathways: 3-phospho-D-glycerate -> glycolysis IV (plant cytosol)
Expected taxonomic range: Viridiplantae
Expected taxonomic range: Viridiplantae
References: PMID 29593770, 10970181, 9177031, 21205613, 23098902, 13385257, 4315933

Summary (from the reference record of this pathway):
General Background L-serine biosynthesis is a major metabolic pathway in many organisms. Its end product, L-serine, is not only used in protein synthesis, but also as a precursor for the biosynthesis of glycine, cysteine, tryptophan, and phospholipids. In addition, it directly or indirectly serves as a source of one-carbon units for the biosynthesis of various compounds. Three different L-serine biosynthetic pathways operate in plants. The best studied pathway occurs in relation to photorespiration, where serine is formed from two molecules of glycine. Another pathway, which operates in plastids and forms 3-phosphooxypyruvate as an intermediate, is described in L-serine biosynthesis I. The third pathway, described here, is initiated in the cytosol and involves a (R)-glycerate intermediate. Sbout This Pathway The glycerate–serine pathway is initiated in the cytosol by the enzyme EC 3.1.3.38, 3-phosphoglycerate phosphatase (PGA phosphatase). This enzyme, which has been described in 1971 [PMID 10970181], has not been studied since and the gene encoding it is not known yet. The enzyme has a broad specificity, but 3-phospho-D-glycerate is its preferred substrate. It is confined to the cytosol and is active at low pH (optimum pH 5.9). Its activity was found high in a C4 plant (sorghum), where serine formation via the photorespiratory pathway is very limited due to a low or absent photorespiration. So far PGA phosphatase has only been reported from plants. The second step of the pathway is catalyzed by isoforms of glycerate dehydrogenase/hydroxypyruvate reductases (HPRs). Three isoforms of hydroxypyruvate reductase have been described in plants - a peroxisomal form (HPR1) [PMID 9177031], a cytosolic form (HPR2) [PMID 3548703, 3281657, 16667010, 2039466, 18952776], and a plastidal form (HPR3) [PMID 16666441, 21205613]. While the cytosolic isoform is the most relevant to this cytosolic pathway, it is not impossible that the pathway occurs under certain conditions also in the peroxisome or plastid [PMID 29593770]. Enzymes catalyzing the last step of the pathway, aminotransferases that form L-serine from hydroxypyruvate, exist in the peroxisome, cytosol and plastid [PMID 21205613]. The reaction can proceed with either L-alanine (EC 2.6.1.51, serine—pyruvate transaminase) or glycine (EC 2.6.1.45, serine—glyoxylate transaminase) as the amino group donor. The Arabidopsis enzyme AGT1, which is classified as EC 2.6.1.14, asparagine—oxo-acid transaminase, can transaminate hydroxypyruvate using L-alanine, L-asparagine, glycine and other amino acids [PMID 23098902]. While the first enzyme of the pathway has so far been described only from plants, the later steps of the pathway, resulting in the production of L-serine from (R)-glycerate, have been described from animals [PMID 13385257] and bacteria [PMID 4315933].

Steps:
1. H2O + 3-phospho-D-glycerate => D-glycerate + phosphate (EC 3.1.3.38; 3-PHOSPHOGLYCERATE-PHOSPHATASE-RXN; location: periplasm (sensu Gram-negative Bacteria))
   no enzyme is linked to this step in the database
2. D-glycerate + NAD(P)+ <=> hydroxypyruvate + NAD(P)H + H+ (EC 1.1.1.81; HYDROXYPYRUVATE-REDUCTASE-RXN)
   enzyme: hydroxypyruvate reductase, encoded by DCAR_006773, DCAR_022947, DCAR_008435, DCAR_008434, DCAR_003174, DCAR_025130, DCAR_016676
3. glycine + hydroxypyruvate <=> glyoxylate + L-serine (EC 2.6.1.45; SERINE-GLYOXYLATE-AMINOTRANSFERASE-RXN)
   enzyme: serine-glyoxylate aminotransferase, encoded by DCAR_002094, DCAR_029980
4. L-alanine + hydroxypyruvate <=> pyruvate + L-serine (EC 2.6.1.51; SERINE--PYRUVATE-AMINOTRANSFERASE-RXN)
   no enzyme is linked to this step in the database
   follows step 2

Genes (9): DCAR_006773, DCAR_022947, DCAR_008435, DCAR_008434, DCAR_003174, DCAR_025130, DCAR_016676, DCAR_002094, DCAR_029980
